Pathway: MicroRNAs in cancer - Leptonychotes weddellii (Weddell seal)
KEGG pathway lww05206
Organism: Leptonychotes weddellii (Weddell seal) (Eukaryotes > Animals > Mammals > Carnivora)
The steps and any description are KEGG's general ones. This genome's genes are matched to them by orthology.
Class: Human Diseases > Cancer: overview

MicroRNA (miRNA) is a cluster of small non-encoding RNA molecules of 21 - 23 nucleotides in length, which controls gene expression post-transcriptionally either via the degradation of target mRNAs or the inhibition of protein translation. Using high-throughput profiling, dysregulation of miRNAs has been widely observed in different stages of cancer. The upregulation (overexpression) of specific miRNAs could lead to the repression of tumor suppressor gene expression, and conversely the downregulation of specific miRNAs could result in an increase of oncogene expression; both these situations induce subsequent malignant effects on cell proliferation, differentiation, and apoptosis that lead to tumor growth and progress. The miRNA signatures of cancer observed in various studies differ significantly. These inconsistencies occur due to the differences in the study populations and methodologies used. This pathway map shows the summarized results from various studies in 9 cancers, each of which is presented in a review article.

Genes:
- WNT3 (102726133): proto-oncogene Wnt-3 [K00312]
- WNT3A (102731293): protein Wnt-3a [K00312]
- HMOX1 (102738662): heme oxygenase 1 [K00510; EC 1.14.14.18]
- DNMT1 (102747422): DNA (cytosine-5)-methyltransferase 1 isoform X2 [K00558; EC 2.1.1.37]
- PIK3CB (102738988): phosphatidylinositol 4,5-bisphosphate 3-kinase catalytic subunit beta isoform isoform X1 [K00922; EC 2.7.1.153]
- PIK3CD (102743753): phosphatidylinositol 4,5-bisphosphate 3-kinase catalytic subunit delta isoform isoform X4 [K00922; EC 2.7.1.153]
- PIK3CA (102749194): phosphatidylinositol 4,5-bisphosphate 3-kinase catalytic subunit alpha isoform [K00922; EC 2.7.1.153]
- PTEN (102744825): phosphatidylinositol 3,4,5-trisphosphate 3-phosphatase and dual-specificity protein phosphatase PTEN isoform X1 [K01110; EC 3.1.3.16, 3.1.3.48, 3.1.3.67]
- PLCG1 (102727444): 1-phosphatidylinositol 4,5-bisphosphate phosphodiesterase gamma-1 [K01116; EC 3.1.4.11]
- PLAU (102747063): urokinase-type plasminogen activator [K01348; EC 3.4.21.73]
- MMP9 (102732892): matrix metalloproteinase-9 [K01403; EC 3.4.24.35]
- GLS (102731303): glutaminase kidney isoform, mitochondrial isoform X1 [K01425; EC 3.5.1.2]
- GLS2 (102741300): glutaminase liver isoform, mitochondrial [K01425; EC 3.5.1.2]
- APC (102731320): adenomatous polyposis coli protein isoform X1 [K02085]
- APC2 (102733516): adenomatous polyposis coli protein 2 [K02085]
- CDK6 (102737670): cyclin-dependent kinase 6 [K02091; EC 2.7.11.22]
- BCL2 (102744561): apoptosis regulator Bcl-2 [K02161]
- CASP3 (102735000): caspase-3 isoform X1 [K02187; EC 3.4.22.56]
- FZD3 (102743290): frizzled-3 [K02329]
- MCL1 (102728269): myeloid leukemia cell differntiation protein MCL-1 [K02539]
- NFKB1 (102732435): nuclear factor NF-kappa-B p105 subunit-like [K02580]
- NOTCH1 (102747848): neurogenic locus notch homolog protein 1 [K02599]
- PIK3R2 (102726443): phosphatidylinositol 3-kinase regulatory subunit beta [K02649]
- PIK3R3 (102728383): phosphoinositide-3-kinase regulatory subunit alpha/beta/delta [K02649]
- PIK3R1 (102751021): phosphatidylinositol 3-kinase regulatory subunit alpha isoform X1 [K02649]
- HRAS (102735541): GTPase HRas [K02833]
- 115936553: GTPase HRas [K02833]
- SOS2 (102741455): son of sevenless homolog 2 [K03099]
- SOS1 (102745822): LOW QUALITY PROTEIN: son of sevenless homolog 1 [K03099]
- PDGFA (102739254): platelet-derived growth factor subunit A [K04359]
- PDGFRA (102746830): platelet-derived growth factor receptor alpha isoform X2 [K04363; EC 2.7.10.1]
- GRB2 (102743972): growth factor receptor-bound protein 2 [K04364]
- RAF1 (102726914): RAF proto-oncogene serine/threonine-protein kinase isoform X1 [K04366; EC 2.7.11.1]
- MAP2K1 (102750302): dual specificity mitogen-activated protein kinase kinase 1 [K04368; EC 2.7.12.2]
- MAP2K2 (102745982): dual specificity mitogen-activated protein kinase kinase 2 [K04369; EC 2.7.12.2]
- MAPK1 (102727849): mitogen-activated protein kinase 1 [K04371; EC 2.7.11.24]
- MAPK3 (102730012): mitogen-activated protein kinase 3 [K04371; EC 2.7.11.24]
- MYC (102739954): myc proto-oncogene protein isoform X1 [K04377]
- STMN1 (102733243): stathmin 1 [K04381]
- CRKL (102741313): crk-like protein [K04438]
- RPS6KA5 (102731410): ribosomal protein S6 kinase alpha-5 isoform X1 [K04445; EC 2.7.11.1]
- TP53 (102726420): cellular tumor antigen p53 [K04451]
- MAPK7 (102729115): mitogen-activated protein kinase 7 isoform X1 [K04464; EC 2.7.11.24]
- CREBBP (102747427): CREB-binding protein [K04498; EC 2.3.1.48]
- EP300 (102749228): histone acetyltransferase p300 [K04498; EC 2.3.1.48]
- CCND1 (102747216): G1/S-specific cyclin-D1 [K04503]
- 102738654: LOW QUALITY PROTEIN: transforming protein RhoA-like [K04513]
- 102739474: transforming protein RhoA-like [K04513]
- ROCK1 (102734862): rho-associated protein kinase 1 isoform X3 [K04514; EC 2.7.11.39]
- BMPR2 (102743492): bone morphogenetic protein receptor type-2 [K04671; EC 2.7.11.30]
- STAT3 (102748936): signal transducer and activator of transcription 3 [K04692]
- SOCS1 (102742128): suppressor of cytokine signaling 1 [K04694]
- PIM1 (102727607): serine/threonine-protein kinase pim-1 [K04702; EC 2.7.11.1]
- ATM (102729871): serine-protein kinase ATM isoform X1 [K04728; EC 2.7.11.1]
- ERBB3 (102735234): receptor tyrosine-protein kinase erbB-3 isoform X1 [K05084; EC 2.7.10.1]
- PDGFRB (102740115): platelet-derived growth factor receptor beta [K05089; EC 2.7.10.1]
- FGFR3 (102747964): fibroblast growth factor receptor 3 isoform X8 [K05094; EC 2.7.10.1]
- MET (102735430): hepatocyte growth factor receptor isoform X1 [K05099; EC 2.7.10.1]
- VEGFA (102740057): vascular endothelial growth factor A isoform X1 [K05448]
- EFNA5 (102728392): ephrin-A5 [K05462]
- EFNA4 (102733359): ephrin-A4-like [K05462]
- EFNA1 (102735767): ephrin-A1 isoform X1 [K05462]
- EFNA3 (102736268): ephrin-A3 [K05462]
- ABCB1 (102733143): ATP-dependent translocase ABCB1 isoform X1 [K05658; EC 7.6.2.2]
- ABCC1 (102728179): multidrug resistance-associated protein 1 [K05665; EC 7.6.2.3]
- PAK4 (102733890): serine/threonine-protein kinase PAK 4 isoform X2 [K05734; EC 2.7.11.1]
- RDX (102731139): radixin [K05762]
- CDC25B (102727338): M-phase inducer phosphatase 2 isoform X4 [K05866; EC 3.1.3.48]
- CDC25C (102749369): M-phase inducer phosphatase 3 [K05867; EC 3.1.3.48]
- HDAC1 (102729230): histone deacetylase 1 isoform X2 [K06067; EC 3.5.1.98]
- HDAC2 (102733999): histone deacetylase 2 isoform X1 [K06067; EC 3.5.1.98]
- 102741686: tenascin-X-like isoform X1 [K06252]
- CD44 (102740377): CD44 antigen [K06256]
- SHC1 (102738885): SHC-transforming protein 1 [K06279]
- ITGA5 (102745209): integrin alpha-5 [K06484]
- ITGB3 (102740981): integrin beta-3 [K06493]
- ABL1 (102739037): tyrosine-protein kinase ABL1 [K06619; EC 2.7.10.2]
- E2F3 (102736623): transcription factor E2F3 isoform X1 [K06620]
- 102727854: cyclin-dependent kinase inhibitor 2A [K06621]
- CDKN1B (102749650): cyclin-dependent kinase inhibitor 1B [K06624]
- CDKN1A (102737261): cyclin-dependent kinase inhibitor 1 [K06625]
- CCNE1 (102740596): G1/S-specific cyclin-E1 [K06626]
- CCNE2 (102746341): G1/S-specific cyclin-E2 [K06626]
- MDM2 (102730468): E3 ubiquitin-protein ligase Mdm2 isoform X1 [K06643; EC 2.3.2.27]
- CDC25A (102747860): M-phase inducer phosphatase 1 [K06645; EC 3.1.3.48]
- IRS2 (102741876): insulin receptor substrate 2 [K07187]
- MTOR (102739884): serine/threonine-protein kinase mTOR [K07203; EC 2.7.11.1]
- RPTOR (102742382): regulatory associated protein of mTOR [K07204]
- IKBKB (102750184): inhibitor of nuclear factor kappa-B kinase subunit beta isoform X2 [K07209; EC 2.7.11.10]
- CYP1B1 (102734979): cytochrome P450 1B1 [K07410; EC 1.14.14.1]
- CYP24A1 (102751252): 1,25-dihydroxyvitamin D(3) 24-hydroxylase, mitochondrial [K07436; EC 1.14.15.16]
- 102732823: vimentin [K07606]
- VIM (102738254): vimentin-like [K07606]
- 102742641: vimentin [K07606]
- KRAS (102727145): GTPase KRas [K07827]
- NRAS (102746431): GTPase NRas [K07828]
- MMP16 (102731970): matrix metalloproteinase-16 [K07996; EC 3.4.24.-]
- EZR (102747368): ezrin [K08007]
- DDIT4 (102748228): DNA-damage-inducible transcript 4 [K08270]
- ST14 (102728197): suppressor of tumorigenicity 14 protein [K08670; EC 3.4.21.109]
- HMGA2 (102737557): high mobility group AT-hook protein 2 [K09283]
- HOXD10 (102735575): homrobox protein Hox-D10 [K09295]
- ZEB1 (102739796): zinc finger homeobox protein 1 [K09299]
- E2F2 (102749663): transcription factor E2F2 [K09389]
- RASSF1 (102750450): ras association domain-containing protein 1 [K09850]
- MDM4 (102732663): protein Mdm4 isoform X1 [K10127]
- SERPINB5 (102743956): serpin B5 [K10139]
- CCNG1 (102727928): cyclin-G1 [K10145]
- TP63 (102732195): tumor protein p63 [K10149]
- CCND2 (102747548): G1/S-specific cyclin-D2 [K10151]
- UBE2I (102740606): ubiquitin-conjugating enzyme E2 I [K10577]
- HDAC4 (102733199): histone deacetylase 4 [K11406; EC 3.5.1.98]
- HDAC5 (102744330): histone deacetylase 5 isoform X3 [K11406; EC 3.5.1.98]
- SIRT1 (102739251): NAD-dependent protein deacetylase sirtuin-1 [K11411; EC 2.3.1.286]
- EZH2 (102745380): histone-lysine N-methyltransferase EZH2 isoform X1 [K11430; EC 2.1.1.356]
- BMI1 (102727881): polycomb group RING finger protein 4 [K11459]
- DICER1 (102742815): endoribonuclease Dicer [K11592; EC 3.1.26.-]
- PTGS2 (102726761): prostaglandin G/H synthase 2 [K11987; EC 1.14.99.1]
- 102750604: E3 ubiquitin-protein ligase TRIM71 [K12035; EC 2.3.2.27]
- MARCKS (102739182): myristoylated alanine-rich C-kinase substrate [K12561]
- HNRNPK (102741516): heterogeneous nuclear ribonucleoprotein K isoform X1 [K12886]
- TGFB2 (102727105): transforming growth factor beta-2 proprotein isoform X1 [K13376]
- BAK1 (102731986): bcl-2 homologous antagonist/killer [K14021]
- SLC45A3 (102741691): solute carrier family 45, member 3 [K15379]
- IRS1 (102729040): insulin receptor substrate 1 [K16172]
- BCL2L11 (102746004): bcl-2-like protein 11 isoform X3 [K16341]
- THBS1 (102739409): thrombospondin-1 [K16857]
- PDCD4 (102727209): programmed cell death protein 4 [K16865]
- TIMP3 (102747963): metalloproteinase inhibitor 3 [K16866]
- SPRY2 (102740025): protein sprouty homolog 2 [K17383]
- PDGFB (102749801): platelet-derived growth factor subunit B isoform X1 [K17386]
- KIF23 (102735595): kinesin family member 23 [K17387]
- CDCA5 (102739805): sororin [K17390]
- IGF2BP1 (102736087): insulin-like growth factor 2 mRNA-binding protein 1 isoform X1 [K17391]
- DNMT3A (102744513): DNA (cytosine-5)-methyltransferase 3A isoform X1 [K17398; EC 2.1.1.37]
- 102741543: zinc finger protein ZFPM2 [K17442]
- SHC4 (102732584): SHC-transforming protein 4 [K17449]
- E2F1 (102743808): transcription factor E2F1 [K17454]
- BMF (102730105): Bcl-2-modifying factor [K17460]
- RECK (102748093): reversion-inducing-cysteine-rich protein with kazal motifs [K17461]
- PRKCE (102749878): protein kinase C epsilon type [K18050; EC 2.7.11.13]
- PRKCB (102732903): protein kinase C beta type [K19662; EC 2.7.11.13]
- PRKCG (102741890): protein kinase C gamma type [K19663; EC 2.7.11.13]
- NOTCH2 (102741850): neurogenic locus notch homolog protein 2 [K20994]
- NOTCH2 (102750119): Notch 2 [K20994]
- NOTCH3 (102739386): neurogenic locus notch homolog protein 3 [K20995]
- NOTCH4 (102739093): neurogenic locus notch homolog protein 4 isoform X1 [K20996]
- FSCN1 (102744624): fascin 1 [K23551]
- ZEB2 (102730264): zinc finger homeobox protein 2 [K23560]
- SOX4 (102733873): transcription factor SOX4 (SOX group C) [K23581]
- FOXP1 (102734950): forkhead box protein P1 [K23582]
